Organism: Ophiocordyceps australis. Proteins placed by automatic annotation (unreviewed entries).

Sub-pathway: (R)-lactate from methylglyoxal
Step 1 of 2: lactoylglutathione lyase (EC 4.4.1.5). Genes: CDD81_5330 (A0A2C5Y9G8), CDD82_7558 (A0A2C5YS26)
  (R)-S-lactoylglutathione = methylglyoxal + glutathione [RHEA:19069]
Step 2 of 2: hydroxyacylglutathione hydrolase (EC 3.1.2.6). Genes: CDD81_2867 (A0A2C5XWS1), CDD82_4952 (A0A2C5Y8K7)
  an S-(2-hydroxyacyl)glutathione + H2O = a 2-hydroxy carboxylate + glutathione + H(+) [RHEA:21864]

Pathway: methylglyoxal degradation (secondary metabolite metabolism) in Ophiocordyceps australis.
